Threonine biosynthesis from homoserine

Organism: Oryza australiensis
Source: Plant Reactome R-OAU-1119262; GO: L-threonine biosynthetic process (GO:0009088)

Inferred computationally, by protein orthology, from the curated rice pathway; names of forms and residue numbers follow that pathway's proteins.

Parent pathway: Amino acid biosynthesis

Steps in order:

Step 1: homoserine kinase
Inputs: homoserine + ATP
Outputs: O-phospho-L-homoserine + ADP
Location: plastid stroma
Catalysed by: Homologues of GHMP kinases ATP-binding protein (LOC_OS02G58510.1) [cytosol], homoserine kinase activity (EC 2.7.1.39)
Where:
  homoserine = L-homoserine
  Homologues of GHMP kinases ATP-binding protein (LOC_OS02G58510.1) = any of AuLcomp65022_c0_seq1, AuLcomp64975_c0_seq1
Follows, from another pathway: homoserine dehydrogenase (in Homoserine biosynthesis)
Leads to: step 2

Step 2: threonine synthase
Inputs: O-phospho-L-homoserine + H2O
Outputs: Pi + L-Thr
Location: cytosol
Catalysed by: Homologues of threonine synthase (LOC_OS01G49890.1), threonine synthase activity (EC 4.2.3.1)
Where:
  L-Thr = L-threonine zwitterion
  Homologues of threonine synthase (LOC_OS01G49890.1) = any of AuLcomp10262_c0_seq1, AuLcomp39556_c0_seq1, AuLcomp10261_c0_seq1, AuLcomp39529_c0_seq1

Members (6): AuLcomp10261_c0_seq1, AuLcomp10262_c0_seq1, AuLcomp39529_c0_seq1, AuLcomp39556_c0_seq1, AuLcomp64975_c0_seq1, AuLcomp65022_c0_seq1